GRMZM2G093595 targets (part 2 of 2)
Zea mays, PlantRegMap

Family: ERF
Method: promoter scan with the factor's binding motif, no further support

Genes with the motif in their promoter, continued:
GRMZM2G085602, GRMZM2G345687, GRMZM5G852502, AC199343.3_FG013, GRMZM2G406493, GRMZM2G494600, GRMZM2G113418, AC209257.4_FG006, GRMZM2G449274, GRMZM2G153393, GRMZM2G098203, AC194072.3_FG005, GRMZM2G006763, GRMZM2G154332, GRMZM2G176489, GRMZM2G129792, GRMZM2G130173, AC211657.3_FG004, GRMZM2G060253, GRMZM2G062470, GRMZM2G306945, GRMZM2G015426, GRMZM2G324162, GRMZM2G101625, GRMZM2G542044,
GRMZM5G862107, GRMZM2G447989, AC150739.3_FG001, GRMZM2G165963, GRMZM2G101393, GRMZM2G101900, GRMZM2G423472, GRMZM2G137849, GRMZM2G143010, GRMZM2G090981, MIR156g, GRMZM2G153240, AC219061.2_FG007, AC233863.1_FG001, AC208423.3_FG002, GRMZM2G045675, AC214257.4_FG002, AC190751.4_FG008, GRMZM5G825090, GRMZM2G017137, GRMZM2G135186, GRMZM2G476040, GRMZM2G306566, GRMZM2G004222, AC203148.3_FG005,
GRMZM2G040840, GRMZM2G154648, GRMZM2G024733, AC197705.4_FG006, AC196123.3_FG001, GRMZM2G107322, GRMZM2G099297, GRMZM2G113750, GRMZM2G048008, AC206898.3_FG006, GRMZM2G165042, AC215639.3_FG002, GRMZM2G145063, GRMZM2G323888, GRMZM2G134550, GRMZM2G481531, GRMZM2G061626, GRMZM2G012863, GRMZM2G023119, GRMZM2G543629, GRMZM2G142825, GRMZM2G447984, GRMZM2G113391, GRMZM5G815176, GRMZM2G019863,
GRMZM2G157933, GRMZM2G008622, GRMZM2G055566, GRMZM2G053083, GRMZM2G425148, GRMZM5G803881, GRMZM2G168752, GRMZM2G111113, GRMZM2G445881, GRMZM2G098214, GRMZM2G164018, GRMZM2G440330, GRMZM2G464469, GRMZM2G142721, GRMZM2G103452, GRMZM2G165351, AC182617.3_FG001, GRMZM2G104397, GRMZM2G369481, AC198393.3_FG001, GRMZM2G036288, GRMZM2G464510, GRMZM2G000124, AC233922.1_FG005, GRMZM2G130034,
GRMZM2G131683, GRMZM2G026962, GRMZM5G807890, GRMZM2G331779, GRMZM2G054946, GRMZM2G012280, GRMZM2G445261, GRMZM2G047588, GRMZM2G393471, GRMZM2G020096, AC206319.2_FG004, GRMZM2G395950, GRMZM6G911845, GRMZM2G457929, GRMZM5G832114, GRMZM2G097342, GRMZM2G046392, GRMZM2G127911, GRMZM2G149932, GRMZM2G445491, GRMZM2G421934, AC208680.3_FG001, GRMZM2G536584, GRMZM2G054465, GRMZM2G093660,
GRMZM2G026184, GRMZM2G054481, GRMZM2G090070, GRMZM2G180205, GRMZM2G354376, GRMZM2G138589, GRMZM2G090172, GRMZM5G863326, GRMZM2G003642, GRMZM2G086303, GRMZM2G703860, GRMZM2G033884, GRMZM2G153454, GRMZM5G898305, GRMZM2G155323, GRMZM2G091980, GRMZM2G094510, GRMZM2G311811, GRMZM2G472643, GRMZM2G068789, AC211178.3_FG004, GRMZM2G139689, GRMZM2G073693, GRMZM2G139198, AC210013.4_FG012,
GRMZM2G349193, GRMZM2G066555, GRMZM2G136439, GRMZM2G138494, AC203972.3_FG003, GRMZM2G473389, AC205703.4_FG001, GRMZM2G701395, GRMZM2G463996, GRMZM2G161854, GRMZM2G017894, GRMZM2G105770, GRMZM6G435471, GRMZM2G428987, GRMZM2G301853, GRMZM2G039322, GRMZM2G169642, GRMZM2G085049, GRMZM2G069332, GRMZM2G354373, GRMZM5G883025, GRMZM2G093902, GRMZM2G034573, GRMZM2G107987, GRMZM2G088189,
GRMZM2G015654, GRMZM2G088613, GRMZM2G129540, GRMZM2G151418, GRMZM2G581155, GRMZM2G387360, GRMZM2G011919, GRMZM2G007347, AC200739.5_FG001, GRMZM2G110324, AC202435.3_FG001, GRMZM2G064988, GRMZM2G152438, GRMZM2G700905, GRMZM2G359230, GRMZM2G373578, GRMZM2G102985, GRMZM2G128531, GRMZM2G099758, GRMZM2G451876, GRMZM2G403493, GRMZM2G100321, GRMZM2G031280, GRMZM2G090271, GRMZM5G841914,
GRMZM2G419409, GRMZM5G800853, GRMZM2G398529, AC207888.3_FG009, GRMZM2G447745, GRMZM2G026804, GRMZM2G074994, GRMZM5G861064, GRMZM2G078013, GRMZM2G160685, pht6, GRMZM2G333798, GRMZM5G822426, AC204711.3_FG003, GRMZM2G387760, AC200038.4_FG011, GRMZM2G061969, GRMZM2G006121, GRMZM2G137673, GRMZM2G089448, GRMZM2G084938, GRMZM2G018223, GRMZM5G803318, GRMZM2G168956, GRMZM2G429442,
GRMZM2G017416, GRMZM2G479373, GRMZM2G005308, GRMZM2G448458, GRMZM2G379179, GRMZM2G014750, GRMZM2G008464, GRMZM2G104920, GRMZM2G069500, GRMZM2G366383, GRMZM2G132633, GRMZM5G829476, GRMZM5G879872, GRMZM2G173358, GRMZM5G849091, GRMZM2G042607, GRMZM2G040911, AC186287.7_FG005, GRMZM2G119168, AC199790.4_FG013, GRMZM2G113174, GRMZM5G851655, GRMZM5G816240, GRMZM2G159404, GRMZM2G042146,
GRMZM2G026388, GRMZM2G105250, GRMZM5G828182, GRMZM5G877590, AC205269.3_FG003, GRMZM2G381822, GRMZM2G101518, GRMZM5G887975, AC197013.3_FG003, GRMZM2G038855, GRMZM2G058511, GRMZM2G051942, GRMZM2G136571, GRMZM2G020840, GRMZM2G367023, GRMZM2G173103, GRMZM2G702417, GRMZM2G475380, GRMZM2G024548, GRMZM2G582965, GRMZM2G376930, GRMZM2G024827, CNR3, GRMZM2G404762, GRMZM2G325887,
AC194940.3_FG001, GRMZM2G077079, AC196008.1_FG004, GRMZM2G175137, GRMZM2G436084, GRMZM2G137930, GRMZM2G170262, GRMZM2G391288, GRMZM2G047214, GRMZM2G432671, GRMZM2G142039, GRMZM2G091189, GRMZM2G450166, GRMZM2G098957, GRMZM2G044733, GRMZM2G347808, GRMZM2G021896, GRMZM2G472780, GRMZM2G362368, GRMZM2G138676, GRMZM2G037624, GRMZM2G134277, GRMZM2G447406, GRMZM2G085908, GRMZM2G112374,
GRMZM2G382273, GRMZM2G388539, AC203363.3_FG007, GRMZM2G119930, GRMZM5G892991, GRMZM5G875735, GRMZM2G032562, AC203227.3_FG001, GRMZM2G325580, GRMZM2G150772, GRMZM2G101867, AC194136.3_FG001, GRMZM2G149786, GRMZM2G146794, GRMZM2G157598, GRMZM2G106683, GRMZM2G038034, GRMZM2G133407, GRMZM2G043636, GRMZM2G053882, GRMZM2G704181, GRMZM2G119383, GRMZM2G001924, GRMZM2G024647, GRMZM2G044866,
AC214641.2_FG002, GRMZM2G106376, GRMZM2G098187, GRMZM2G054905, GRMZM2G114998, GRMZM2G406758, GRMZM2G133926, GRMZM2G145095, GRMZM2G176397, GRMZM2G445944, aoc2, GRMZM2G082630, AC196025.3_FG010, GRMZM2G359599, GRMZM2G701441, GRMZM2G125339, GRMZM2G353209, AC206199.3_FG001, GRMZM2G035820, AC194897.4_FG003, GRMZM2G053890, GRMZM2G119941, GRMZM2G179301, GRMZM2G160041, GRMZM2G049893,
GRMZM2G162250, GRMZM2G137532, GRMZM2G420012, GRMZM2G076562, GRMZM2G047637, AC218457.2_FG008, GRMZM2G069932, GRMZM2G117458, GRMZM5G887750, GRMZM2G034206, AC205331.3_FG004, GRMZM2G425072, GRMZM2G030594, GRMZM2G043277, GRMZM2G402165, GRMZM5G832423, GRMZM2G358924, AC187243.3_FG005, GRMZM2G447195, GRMZM2G368126, GRMZM2G364612, GRMZM2G703156, AC206768.3_FG006, GRMZM2G032042, GRMZM2G035594,
GRMZM2G065205, GRMZM2G029623, GRMZM2G087692, AC219190.3_FG002, GRMZM5G882680, GRMZM2G132632, GRMZM2G311162, GRMZM2G031761, GRMZM2G326825, GRMZM2G014672, GRMZM2G087585, GRMZM2G125175, GRMZM5G811212, GRMZM2G131836, GRMZM2G107481, GRMZM5G889321, GRMZM2G025157, GRMZM2G022363, GRMZM2G150337, GRMZM2G011832, GRMZM2G053117, GRMZM2G148249, GRMZM2G428251, GRMZM2G414315, GRMZM2G089720,
GRMZM2G305362, GRMZM2G114642, GRMZM2G098822, AC208848.3_FG005, GRMZM2G108474, GRMZM2G458879, GRMZM2G317098, GRMZM2G002569, GRMZM2G471039, GRMZM2G701349, GRMZM2G357825, GRMZM2G079674, GRMZM2G033388, aos3, GRMZM2G009936, AC211652.4_FG002, GRMZM2G108828, GRMZM2G139407, GRMZM2G438007, GRMZM2G700988, GRMZM2G392135, AC186145.3_FG002, GRMZM2G353822, GRMZM2G138454, GRMZM2G166484,
GRMZM2G065044, GRMZM2G132763, GRMZM2G373447, GRMZM2G702207, GRMZM5G879583, GRMZM2G090422, GRMZM2G062996, GRMZM2G089876, GRMZM2G034737, GRMZM2G019799, GRMZM2G034421, csu861, AC233863.1_FG002, GRMZM5G870629, AC203535.4_FG001, GRMZM2G001627, GRMZM2G067984, GRMZM2G169198, GRMZM2G052255, GRMZM5G877500, GRMZM2G312871, GRMZM2G441444, GRMZM2G043353, GRMZM2G018105, GRMZM2G301738,
GRMZM2G374213, GRMZM5G896728, GRMZM2G021106, GRMZM2G382747, MIR159h, AC211585.3_FG004, GRMZM2G144476, GRMZM2G147880, GRMZM2G137321, GRMZM2G127714, GRMZM2G350819, GRMZM2G046058, GRMZM2G356579, AC198506.3_FG001, GRMZM2G364375, GRMZM2G173272, GRMZM2G072088, GRMZM2G159218, GRMZM2G066189, GRMZM2G023401, GRMZM2G702426, GRMZM2G162184, GRMZM2G117113, GRMZM5G851347, GRMZM2G467435,
AC233864.1_FG009, GRMZM2G004006, AC204298.3_FG006, GRMZM2G113596, GRMZM2G145262, GRMZM2G031909, GRMZM2G334740, GRMZM5G860976, GRMZM5G829967, GRMZM2G309512, GRMZM2G325131, GRMZM2G130877, GRMZM2G162175, AC198773.3_FG003, AC210413.3_FG005, AC209206.3_FG014, GRMZM2G054998, GRMZM2G033430, GRMZM2G042602, GRMZM2G151614, GRMZM2G088208, GRMZM2G359956, GRMZM2G440785, GRMZM2G105137, GRMZM2G037368,
GRMZM2G159431, GRMZM2G309731, GRMZM2G162461, GRMZM2G418031, GRMZM2G102242, GRMZM2G701867, GRMZM5G847505, GRMZM5G883417, GRMZM5G875516, GRMZM2G703769, GRMZM2G104529, GRMZM2G070172, GRMZM2G043150, GRMZM2G424112, GRMZM2G043893, GRMZM2G132653, GRMZM2G149943, GRMZM2G081263, GRMZM2G391746, GRMZM2G018885, GRMZM2G082581, GRMZM2G113696, GRMZM2G038032, AC217840.3_FG001, GRMZM2G071180,
GRMZM2G302873, GRMZM2G331522, GRMZM2G010196, AC208079.3_FG001, GRMZM2G074373, GRMZM2G159155, GRMZM5G881077, GRMZM2G022710, GRMZM2G174196, GRMZM2G153127, GRMZM2G374385, GRMZM2G171390, GRMZM2G347339, GRMZM2G046458, GRMZM2G159756, GRMZM2G086702, GRMZM2G092146, AC185623.4_FG010, GRMZM2G023232, GRMZM2G094028, GRMZM2G154735, GRMZM2G150876, AC197124.3_FG002, GRMZM2G393935, AC205502.4_FG004,
GRMZM2G158593, GRMZM2G115481, GRMZM2G478417, GRMZM2G075132, AC234164.1_FG003, GRMZM2G319104, GRMZM2G327260, AC190744.2_FG010, GRMZM2G040871, GRMZM2G099092, GRMZM2G480171, GRMZM2G017337, GRMZM2G343144, GRMZM2G426154, GRMZM2G160463, AC190652.3_FG001, GRMZM5G812270, GRMZM2G064951, GRMZM2G381739, AC185487.4_FG001, GRMZM2G014387, GRMZM2G408710, GRMZM2G493160, GRMZM2G159388, AC211588.3_FG005,
GRMZM6G198866, GRMZM2G458538, GRMZM2G016241, GRMZM2G308219, GRMZM5G822098, GRMZM2G365957, GRMZM2G473411, GRMZM2G106560, GRMZM2G412075, GRMZM5G865508, AC187885.3_FG002, GRMZM2G068202, GRMZM2G096064, GRMZM2G048740, GRMZM2G065868, GRMZM5G876285, GRMZM2G414913, mbd123, GRMZM2G077643, AC208042.3_FG005, GRMZM2G116689, AC191254.3_FG001, GRMZM2G166099, GRMZM2G035826, GRMZM2G167031,
GRMZM2G038497, GRMZM2G702113, GRMZM2G403562, GRMZM2G086906, GRMZM2G416918, AC214244.4_FG003, GRMZM2G016290, GRMZM2G071307, GRMZM2G106741, GRMZM2G059381, GRMZM5G831843, GRMZM2G035922, GRMZM2G079308, GRMZM2G070912, GRMZM2G349839, GRMZM2G129058, GRMZM2G077530, GRMZM2G145458, GRMZM2G014788, GRMZM2G309534, AC191704.3_FG007, GRMZM2G002630, GRMZM2G433067, GRMZM2G377553, GRMZM2G408436,
GRMZM2G177620, GRMZM2G105180, GRMZM2G022804, GRMZM2G029833, GRMZM5G873972, GRMZM2G166027, GRMZM2G303168, GRMZM2G108904, AC211332.4_FG005, AC195536.3_FG006, GRMZM2G084525, AC203159.3_FG009, GRMZM5G824388, GRMZM2G349274, GRMZM2G064089, GRMZM2G173732, GRMZM2G013773, GRMZM2G051545, GRMZM2G070429, GRMZM2G163713, sbp3, AC212068.4_FG005, GRMZM2G464523, GRMZM2G147158, GRMZM2G058300,
GRMZM2G045979, GRMZM2G093347, GRMZM2G162154, GRMZM2G381991, GRMZM2G141411, GRMZM2G138844, GRMZM2G409407, GRMZM2G146047, GRMZM2G369284, GRMZM2G165298, GRMZM2G429857, AC204277.3_FG006, GRMZM5G828396, GRMZM5G896337, GRMZM2G379608, AC208411.3_FG013, GRMZM2G364208, GRMZM2G478624, GRMZM2G176662, GRMZM2G468367, GRMZM2G361376, GRMZM2G076544, GRMZM2G343139, GRMZM2G078926, GRMZM2G013463,
GRMZM5G866758, GRMZM2G066923, GRMZM5G836222, GRMZM2G168909, GRMZM2G043602, GRMZM2G180879, GRMZM2G056804, GRMZM2G053071, GRMZM2G121143, GRMZM2G123016, GRMZM2G580389, GRMZM2G148090, GRMZM2G036912, GRMZM2G152411, GRMZM2G133633, GRMZM2G416045, GRMZM2G102189, GRMZM2G121345, GRMZM2G148277, GRMZM2G008367, AC205173.3_FG001, GRMZM2G553314, GRMZM2G174315, GRMZM5G829778, GRMZM2G084279,
GRMZM5G873277, AC206217.2_FG006, GRMZM2G322950, GRMZM5G879527, GRMZM2G119311, GRMZM2G459854, AC225718.2_FG004, GRMZM2G035574, GRMZM2G342039, GRMZM2G076858, GRMZM2G163843, GRMZM2G059302, GRMZM2G372200, GRMZM2G033089, GRMZM2G110332, GRMZM2G055657, GRMZM2G102483, GRMZM2G054012, MIR156e, GRMZM2G115998, GRMZM5G886257, AC183950.2_FG004, GRMZM2G015908, GRMZM2G147335, GRMZM2G017013,
AC233949.1_FG004, GRMZM2G123480, AC210892.4_FG006, GRMZM2G168864, GRMZM2G328725, AC226552.2_FG001, GRMZM2G181227, GRMZM2G115859, GRMZM5G836174, GRMZM2G079477, AC233901.1_FG010, GRMZM2G132862, AC205320.3_FG004, AC204007.3_FG001, AC203753.4_FG007, AC207803.3_FG003, GRMZM2G046961, GRMZM2G703514, GRMZM2G175321, GRMZM2G132956, MIR159j, AC233851.1_FG008, GRMZM2G304575, AC194970.5_FG005, GRMZM2G300801,
GRMZM2G098079, GRMZM2G071253, AC149818.2_FG008, GRMZM2G338158, GRMZM2G180021, GRMZM2G106010, AC206941.2_FG002, GRMZM2G051683, GRMZM2G418689, GRMZM2G169584, GRMZM2G055464, AC188757.4_FG004, GRMZM2G178958, GRMZM2G300944, GRMZM2G128895, GRMZM2G072456, GRMZM2G477533, AC185504.4_FG002, GRMZM2G145935, GRMZM2G004946, GRMZM2G113902, AC207628.4_FG009, GRMZM2G386415, GRMZM2G341010, GRMZM2G118515,
GRMZM2G136700, GRMZM2G047813, GRMZM2G073913, GRMZM2G116626, GRMZM2G096962, GRMZM2G116434, GRMZM6G274034, GRMZM2G546369, GRMZM2G354867, GRMZM2G107838, GRMZM2G104768, GRMZM6G991599, GRMZM2G074483, GRMZM5G813474, GRMZM2G427807, GRMZM2G103281, GRMZM2G401339, GRMZM2G043383, GRMZM2G344781, GRMZM5G891430, GRMZM2G069254, GRMZM2G008234, GRMZM2G058630, GRMZM2G001272, AC234152.1_FG002,
GRMZM2G009475, GRMZM2G051042, GRMZM2G376959, GRMZM2G124820, AC190922.3_FG007, AC207628.4_FG005, GRMZM2G097313, GRMZM5G864784, GRMZM2G075562, GRMZM2G151440, GRMZM2G073504, GRMZM2G119696, GRMZM2G377904, GRMZM2G166507, GRMZM2G089136, GRMZM2G032282, GRMZM2G700828, AC205735.3_FG006, GRMZM5G829563, GRMZM5G892405, GRMZM2G000254, GRMZM2G458494, GRMZM2G464515, GRMZM2G135111, GRMZM2G001131,
AC214448.3_FG007, GRMZM2G052476, GRMZM2G131998, GRMZM2G180435, GRMZM2G004414, GRMZM2G041544, GRMZM2G083497, GRMZM2G467576, GRMZM2G384755, GRMZM2G159996, AC194031.3_FG002, AC196130.3_FG002, GRMZM2G033027, GRMZM2G099745, GRMZM2G151801, AC214517.2_FG002, GRMZM2G132101, GRMZM2G309517, GRMZM2G351023, GRMZM2G093705, RAB2B, GRMZM2G317382, AC213884.3_FG002, GRMZM2G474468, GRMZM2G340139,
AC186164.3_FG001, GRMZM2G129987, GRMZM2G155543, GRMZM2G022634, GRMZM2G057753, GRMZM2G326734, GRMZM2G102156, GRMZM2G316148, GRMZM2G136306, GRMZM2G355499, GRMZM2G092556, GRMZM2G092142, GRMZM2G047448, GRMZM2G330394, MIR159b, GRMZM2G050234, GRMZM2G057136, GRMZM2G312419, GRMZM2G471335, GRMZM2G120964, GRMZM2G031298, GRMZM2G392040, GRMZM2G069274, GRMZM2G003775, GRMZM2G399311,
GRMZM2G523371, GRMZM2G019404, GRMZM2G066867, GRMZM2G378604, GRMZM2G163807, GRMZM2G702391, GRMZM2G051677, GRMZM2G014917, GRMZM2G480380, GRMZM2G095810, GRMZM5G845296, GRMZM2G092694, GRMZM2G352798, GRMZM2G474092, GRMZM2G079303, GRMZM2G179800, GRMZM2G007633, GRMZM2G028700, GRMZM2G156026, GRMZM2G454472, GRMZM2G025105, GRMZM2G060811, GRMZM2G309933, GRMZM2G097032, GRMZM2G017739,
GRMZM2G137596, GRMZM2G308365, GRMZM2G451179, GRMZM2G147857, GRMZM2G049041, GRMZM5G850355, AC216793.3_FG008, GRMZM5G824920, GRMZM5G815851, GRMZM2G373106, AC177946.2_FG004, GRMZM2G149289, GRMZM2G153527, GRMZM2G482256, GRMZM2G459498, GRMZM2G139460, GRMZM2G342281, GRMZM2G051630, GRMZM2G147268, GRMZM2G380789, GRMZM2G154276, GRMZM2G018607, GRMZM2G107798, GRMZM2G123765, GRMZM2G001421,
GRMZM2G119248, GRMZM2G455749, GRMZM2G064603, GRMZM2G070542, GRMZM2G371159, GRMZM2G329073, GRMZM2G147443, GRMZM2G701367, GRMZM5G847599, GRMZM2G126196, GRMZM2G150726, GRMZM2G010091, GRMZM2G087753, GRMZM2G072729, GRMZM2G158131, AC205471.4_FG007, GRMZM2G074404, GRMZM2G426932, GRMZM2G010973, GRMZM2G372930, GRMZM5G847431, GRMZM2G161540, GRMZM2G149216, GRMZM2G017187, GRMZM2G031941,
GRMZM2G073521, GRMZM2G051577, GRMZM2G430606, GRMZM2G704440, GRMZM2G142919, GRMZM2G394638, GRMZM2G137002, GRMZM2G163154, AC233922.1_FG004, GRMZM5G802826, GRMZM2G002568, GRMZM2G142816, GRMZM2G301585, GRMZM2G181098, GRMZM5G870170, GRMZM2G334741, GRMZM2G177575, GRMZM2G450960, GRMZM2G103617, AC208122.2_FG003, GRMZM2G449085, GRMZM2G157675, AC206223.3_FG004, GRMZM2G409839, GRMZM2G368663,
GRMZM2G095305, GRMZM2G128938, GRMZM5G808494, GRMZM5G839744, AC202439.3_FG006, AC196395.3_FG001, GRMZM2G135195, GRMZM2G050939, GRMZM2G091020, GRMZM2G015967, GRMZM2G465723, AC211651.4_FG001, GRMZM2G009895, GRMZM2G132568, AC211325.4_FG003, GRMZM2G075942, GRMZM2G059042, GRMZM2G109032, GRMZM5G898314, GRMZM2G415973, GRMZM2G305124, GRMZM2G375307, GRMZM2G141810, GRMZM5G869532, GRMZM2G428040,
GRMZM2G400109, GRMZM2G394237, GRMZM2G073982, GRMZM2G055219, GRMZM2G360698, GRMZM5G866271, AC201815.4_FG001, GRMZM2G004888, GRMZM2G172410, GRMZM2G140016, GRMZM2G105827, GRMZM2G076327, AC225718.2_FG006, AC216242.3_FG001, GRMZM2G481362, GRMZM2G377311, GRMZM2G006620, GRMZM2G180903, GRMZM5G855094, GRMZM5G880993, GRMZM2G036464, GRMZM2G451224, GRMZM2G008064, GRMZM2G303752, GRMZM2G027627,
GRMZM2G001191, GRMZM2G069444, GRMZM2G017522, AC209845.4_FG010, GRMZM2G037012, GRMZM2G364272, GRMZM2G175313, AC200171.2_FG001, GRMZM2G014240, GRMZM2G398527, GRMZM2G007236, GRMZM2G133919, GRMZM2G118693, AC217415.3_FG004, GRMZM2G091031, GRMZM2G163227, GRMZM2G328814, GRMZM5G877274, GRMZM2G150319, GRMZM2G057023, GRMZM2G087758, GRMZM6G194106, GRMZM2G094692, GRMZM2G021514, GRMZM2G131489,
GRMZM2G075417, GRMZM2G350773, GRMZM2G045178, AC233850.1_FG001, GRMZM2G046459, GRMZM2G382323, GRMZM2G077278, GRMZM2G396527, GRMZM2G136977, AC202900.3_FG001, GRMZM2G059937, GRMZM2G159049, GRMZM2G171179, AC210834.4_FG011, MIR171d, GRMZM2G039919, AC208539.3_FG002, GRMZM5G810231, GRMZM2G142685, GRMZM2G109515, GRMZM2G457178, GRMZM2G308910, GRMZM2G125081, GRMZM2G081912, GRMZM2G018593,
GRMZM5G859107, GRMZM2G413226, GRMZM2G072506, GRMZM2G035098, GRMZM2G048305, AC225345.3_FG009, GRMZM2G356198, GRMZM2G478238, GRMZM2G066225, GRMZM2G472171, GRMZM2G178602, GRMZM2G117444, GRMZM2G135849, AC206698.2_FG002, GRMZM5G871131, GRMZM5G812425, GRMZM2G151480, GRMZM2G348873, GRMZM2G174792, AC233865.1_FG003, GRMZM2G078058, GRMZM2G328612, GRMZM2G546175, GRMZM2G066400, GRMZM2G419244,
GRMZM2G424348, GRMZM2G004090, GRMZM2G181605, GRMZM2G562970, GRMZM2G164265, GRMZM2G077131, GRMZM2G375302, GRMZM2G326560, GRMZM5G854901, GRMZM2G311822, GRMZM5G862325, AC194592.2_FG001, GRMZM2G001696, GRMZM2G054537, GRMZM2G034188, GRMZM2G415229, AC194972.2_FG001, GRMZM2G175269, AC206227.4_FG001, GRMZM2G389510, GRMZM2G134279, AC211471.3_FG002, GRMZM5G800380, GRMZM2G021289, GRMZM2G076348,
GRMZM2G000047, GRMZM2G325749, AC218457.2_FG013, GRMZM2G143330, GRMZM2G091383, GRMZM2G164175, GRMZM5G811912, GRMZM2G126055, GRMZM2G029514, GRMZM2G054807, GRMZM5G848435, TCTP, MIR159k, GRMZM2G417954, GRMZM2G418726, AC215509.2_FG002, GRMZM2G001803, GRMZM2G037882, GRMZM2G060762, GRMZM2G002851, GRMZM2G349376, GRMZM2G477205, GRMZM5G815955, GRMZM2G089952, GRMZM2G089836,
AC194356.3_FG002, GRMZM2G030529, GRMZM2G032475, GRMZM2G399961, GRMZM5G887890, GRMZM2G162605, AC211972.4_FG003, GRMZM2G134192, AC177908.3_FG003, GRMZM2G105935, GRMZM2G378217, GRMZM2G156910, GRMZM2G428242, GRMZM2G075680, GRMZM2G016930, GRMZM2G700571, GRMZM2G126913, GRMZM2G064360, GRMZM2G136219, GRMZM2G165090, GRMZM2G039254, GRMZM2G174830, AC214502.2_FG009, GRMZM2G091964, GRMZM2G151414,
AC205376.4_FG003, GRMZM2G503156, GRMZM5G809156, GRMZM2G331754, GRMZM2G084757, GRMZM2G466265, GRMZM2G433968, GRMZM2G100579, GRMZM2G166245, AC214635.3_FG005, GRMZM2G178801, AC187560.5_FG003, GRMZM2G038082, GRMZM5G803490, GRMZM2G081931, GRMZM2G054969, GRMZM2G149837, GRMZM2G361842, GRMZM2G116803, GRMZM2G088440, AC210211.3_FG006, AC187891.3_FG006, GRMZM2G131629, GRMZM2G098674, GRMZM2G123805,
GRMZM2G019500, GRMZM2G474973, AC208663.3_FG002, GRMZM2G497870, GRMZM2G058414, GRMZM2G087016, GRMZM2G429899, GRMZM2G558078, GRMZM2G136146, GRMZM2G410275, GRMZM2G478892, GRMZM2G099187, GRMZM2G070199, GRMZM2G702081, GRMZM2G439136, GRMZM5G814782, GRMZM2G367886, GRMZM2G164482, GRMZM2G470513, GRMZM2G027851, GRMZM2G421791, GRMZM2G080129, GRMZM2G334592, GRMZM2G068091, GRMZM2G366795,
GRMZM2G062412, EF517601.1_FG010, GRMZM2G428539, GRMZM2G054267, GRMZM2G102200, GRMZM2G587543, AC225147.4_FG002, GRMZM2G117217, GRMZM2G318408, GRMZM2G066047, AC219022.3_FG004, GRMZM2G018757, GRMZM2G420630, GRMZM2G407361, AC219006.2_FG006, GRMZM2G155321, GRMZM2G074254, GRMZM2G136998, GRMZM2G168476, GRMZM2G348241, GRMZM2G098999, GRMZM2G085573, GRMZM2G089995, GRMZM2G163323, GRMZM2G153206,
GRMZM2G449033, GRMZM5G870932, GRMZM2G470422, GRMZM2G430500, GRMZM2G037420, GRMZM2G128399, AC226368.2_FG006, GRMZM2G053384, GRMZM2G085705, GRMZM2G704220, GRMZM2G117564, GRMZM2G139965, GRMZM2G701013, GRMZM2G700155, GRMZM2G144915, GRMZM2G050842, GRMZM2G368909, GRMZM2G180596, GRMZM2G180011, GRMZM2G311342, GRMZM2G049329, GRMZM2G307400, GRMZM2G179761, GRMZM2G132667, GRMZM2G321747,
AC219079.3_FG005, GRMZM2G417082, GRMZM2G075415, GRMZM5G829529, GRMZM2G134396, GRMZM2G704151, GRMZM2G371524, GRMZM2G313104, GRMZM2G029101, GRMZM2G000093, AC194022.3_FG014, GRMZM2G151266, GRMZM2G095043, GRMZM2G443180, GRMZM2G039776, GRMZM2G126928, GRMZM2G056166, GRMZM2G010384, AC207080.3_FG005, GRMZM2G037743, GRMZM2G148646, GRMZM2G066163, GRMZM2G320167, GRMZM2G162426, GRMZM2G439268,
GRMZM2G303775, GRMZM2G175171, GRMZM2G398628, GRMZM2G160840, GRMZM2G169726, GRMZM2G376957, GRMZM2G452564, GRMZM2G107867, AC203365.3_FG007, GRMZM2G100349, GRMZM2G353548, GRMZM2G028125, GRMZM2G003883, AC216229.3_FG002, GRMZM5G882351, GRMZM2G459645, GRMZM2G150598, GRMZM2G143688, GRMZM2G102447, GRMZM2G540568, GRMZM2G582351, GRMZM2G084899, GRMZM5G810275, GRMZM2G060561, GRMZM5G885706,
GRMZM2G154414, GRMZM2G407869, GRMZM5G890936, GRMZM5G816891, GRMZM2G133891, AC198787.3_FG004, GRMZM2G136426, GRMZM2G060720, GRMZM2G329655, GRMZM2G009544, GRMZM2G117574, GRMZM5G842410, GRMZM2G157102, GRMZM2G061398, GRMZM2G102779, GRMZM2G349895, GRMZM2G070605, GRMZM5G869027, GRMZM2G407969, GRMZM2G173277, AC234155.1_FG003, GRMZM5G848696, GRMZM2G139855, GRMZM2G131529, GRMZM2G145382,
GRMZM2G078946, AC202384.4_FG009, GRMZM2G043394, GRMZM2G316635, GRMZM2G028926, GRMZM2G337143, GRMZM2G012966, GRMZM2G701452, AC215178.3_FG002, GRMZM5G854880, GRMZM5G879749, GRMZM2G093815, GRMZM2G304362, GRMZM2G052569, GRMZM2G021973, GRMZM2G021149, GRMZM2G064640, GRMZM2G425728, GRMZM2G130043, GRMZM2G074567, GRMZM2G095757, AC211740.3_FG005, GRMZM2G475276, GRMZM5G864133, GRMZM2G359116,
AC213621.5_FG004, GRMZM2G172596, GRMZM2G076087, GRMZM5G831658, GRMZM2G317728, GRMZM2G023105, AC149475.2_FG003, GRMZM2G394123, GRMZM2G104375, GRMZM2G081173, GRMZM2G014066, GRMZM5G877925, GRMZM2G047131, AC233955.1_FG008, GRMZM2G049013, GRMZM2G124143, AC197029.3_FG001, AC198518.3_FG002, GRMZM2G017237, GRMZM2G479980, AC208035.3_FG002, GRMZM2G134454, GRMZM2G070305, GRMZM2G153945, GRMZM5G861756,
GRMZM2G044762, GRMZM2G134844, GRMZM2G084046, GRMZM5G811408, GRMZM2G038882, AC234152.1_FG007, GRMZM2G459540, GRMZM2G388051, GRMZM2G317823, GRMZM5G891159, AC208346.3_FG004, GRMZM2G406331, GRMZM2G704042, GRMZM2G704270, GRMZM2G046274, GRMZM2G030821, GRMZM2G047208, GRMZM5G811176, GRMZM2G317770, GRMZM5G839640, GRMZM2G034024, GRMZM2G067370, GRMZM2G047969, GRMZM5G839384, GRMZM5G811373,
GRMZM2G157824, GRMZM2G179638, GRMZM5G825110, GRMZM2G025458, GRMZM5G871484, GRMZM2G325650, GRMZM2G028179, AC203048.3_FG001, GRMZM2G132748, GRMZM2G088305, GRMZM2G100543, GRMZM2G091995, GRMZM2G400821, GRMZM2G020548, GRMZM2G141634, GRMZM2G102183, GRMZM2G062333, GRMZM2G342493, GRMZM2G408949, GRMZM2G329952, GRMZM2G162800
